A KEGG organism pathway
Organism: Dehalobacter restrictus (Prokaryotes > Bacteria > Clostridia > Dehalobacter)
Genes are placed on KEGG's reference pathway by orthology. The organism may not use every step.

[Genes]
- DEHRE_06250: endonuclease III [K10773; EC 3.2.2.-, 4.2.99.18]
- DEHRE_08000: uracil-DNA glycosylase [K03648; EC 3.2.2.27]
- DEHRE_07765: DNA glycosylase [K03575; EC 3.2.2.31]
- DEHRE_08995: formamidopyrimidine-DNA glycosylase [K10563; EC 3.2.2.23, 4.2.99.18]
- DEHRE_05430: hypothetical protein [K01151; EC 3.1.21.2]
- DEHRE_08675: single-stranded DNA exonuclease RecJ [K07462; EC 3.1.-.-]

This pathway is Base excision repair - Dehalobacter restrictus.
KEGG pathway drs03410
Class: Genetic Information Processing > Replication and repair
